# Starch and sucrose metabolism - Polaribacter batillariae
KEGG pathway pbat00500
Organism: Polaribacter batillariae (Prokaryotes > Bacteria > Bacteroidota > Polaribacter)
Projected from a reference pathway through KEGG orthologs, so not all of it need apply to this organism.
Class: Metabolism > Carbohydrate metabolism

[Reactions]
  ADP-glucose => Amylose. ADP-glucose + Amylose <=> ADP + Amylose (R02421, EC 2.4.1.21). Catalysed by starch synthase: JL193_10380.
  Amylose <=> Starch (R02110, EC 2.4.1.18). Catalysed by 1,4-alpha-glucan branching enzyme: glgB (JL193_15415).
  Starch => D-Glucose 1-phosphate. Starch + Orthophosphate <=> Amylose + D-Glucose 1-phosphate (R02111, EC 2.4.1.1). Catalysed by pullulanase: JL193_09270.
  D-Glucose 1-phosphate <=> D-Glucose 6-phosphate (R08639, EC 5.4.2.2). Catalysed by phosphoglucomutase: JL193_15555.
  beta-D-Glucose 1-phosphate <=> D-Glucose 6-phosphate (R11310, EC 5.4.2.6). Catalysed by beta-phosphoglucomutase: pgmB (JL193_03325).
  D-Glucose 6-phosphate <=> D-Fructose 6-phosphate (R00771, EC 5.3.1.9). Catalysed by glucose-6-phosphate isomerase: pgi (JL193_07455).
  D-Glucose 1-phosphate + ADP-glucose => alpha-Maltose 1-phosphate. ADP-glucose + D-Glucose 1-phosphate <=> ADP + alpha-Maltose 1-phosphate (R11530, EC 2.4.1.342). Catalysed by alpha-maltose-1-phosphate synthase: glgA (JL193_15435).
  alpha-Maltose 1-phosphate => Amylose. alpha-Maltose 1-phosphate + Amylose(n) <=> Orthophosphate + Amylose(n+2) (R09994, EC 2.4.99.16). Catalysed by starch synthase (maltosyl-transferring): JL193_15425.
  Cellobiose => D-Glucose. Cellobiose + H2O <=> 2 D-Glucose (R00306, EC 3.2.1.21). Catalysed by beta-glucosidase: JL193_15115, JL193_16950, bglX (JL193_05090); beta-glucosidase: JL193_15100.
  Cellobiose => D-Glucose 1-phosphate + D-Glucose. Cellobiose + Orthophosphate <=> D-Glucose 1-phosphate + D-Glucose (R00952, EC 2.4.1.20). Catalysed by cellobiose phosphorylase: JL193_15090.
  Cellulose => Cellodextrin. Cellulose + H2O <=> Cellulose + Cellodextrin (R11307, EC 3.2.1.4). Catalysed by endoglucanase: JL193_04165, JL193_04210, JL193_04295, JL193_04300.
  Cellodextrin => Cellobiose + D-Glucose. Cellodextrin + (n-2) H2O <=> (n-2) D-Glucose + Cellobiose (R02887, EC 3.2.1.21). Catalysed by beta-glucosidase: JL193_15115, JL193_16950, bglX; beta-glucosidase: JL193_15100.
  Cellodextrin <=> Cellobiose (R11308, EC 3.2.1.4). Catalysed by endoglucanase: JL193_04165, JL193_04210, JL193_04295, JL193_04300.
  Starch <=> Dextrin + Maltose (R02112, EC 3.2.1.1). Catalysed by alpha-amylase: JL193_03300.
  Maltose => D-Glucose. Maltose + H2O <=> 2 D-Glucose (R00028, EC 3.2.1.20). Catalysed by alpha-glucosidase: JL193_15410.
  Maltose => D-Glucose + beta-D-Glucose 1-phosphate. Maltose + Orthophosphate <=> D-Glucose + beta-D-Glucose 1-phosphate (R01555, EC 2.4.1.8). Catalysed by maltose phosphorylase: JL193_03320.
  Maltodextrin => Maltose. Maltodextrin + H2O <=> Maltose (R11262, EC 3.2.1.1). Catalysed by alpha-amylase: JL193_03300.
  Sucrose => D-Glucose + D-Fructose. Sucrose + H2O <=> D-Fructose + D-Glucose (R00801, EC 3.2.1.20). Catalysed by alpha-glucosidase: JL193_15410.
  beta-D-Glucoside => D-Glucose. beta-D-Glucoside + H2O <=> D-Glucose + ROH (R03527, EC 3.2.1.21). Catalysed by beta-glucosidase: JL193_15115, JL193_16950, bglX; beta-glucosidase: JL193_15100.
